# Propanoate metabolism - Planctobacterium marinum
KEGG pathway pmaw00640
Organism: Planctobacterium marinum (Prokaryotes > Bacteria > other Gammaproteobacteria > Planctobacterium)
The steps and any description are KEGG's general ones. This genome's genes are matched to them by orthology.
Only part of this genome's gene assignments is listed here.
Class: Metabolism > Carbohydrate metabolism

Methylcitrate cycle (module M00982, complete in this genome):
1. Oxaloacetate + Propanoyl-CoA <=> 2-Methylcitrate. 2-Methylcitrate + CoA <=> Propanoyl-CoA + Oxaloacetate + H2O (R00931, EC 2.3.3.5). Catalysed by 2-methylcitrate synthase: prpC (MACH26_24430).
2. 2-Methylcitrate => 2-Methyl-trans-aconitate. 2-Methylcitrate <=> 2-Methyl-trans-aconitate + H2O (R11263, EC 4.2.1.117). Catalysed by 2-methylcitrate dehydratase (2-methyl-trans-aconitate forming): acnD (MACH26_24440).
3. 2-Methyl-trans-aconitate <=> (Z)-But-2-ene-1,2,3-tricarboxylate (R11264, EC 5.3.3.-). Catalysed by 2-methylaconitate isomerase: MACH26_24450.
4. (Z)-But-2-ene-1,2,3-tricarboxylate <=> (2S,3R)-3-Hydroxybutane-1,2,3-tricarboxylate. (2S,3R)-3-Hydroxybutane-1,2,3-tricarboxylate <=> (Z)-But-2-ene-1,2,3-tricarboxylate + H2O (R04425, EC 4.2.1.99). Catalysed by aconitate hydratase 2 / 2-methylisocitrate dehydratase: acnB (MACH26_11640).
5. (2S,3R)-3-Hydroxybutane-1,2,3-tricarboxylate <=> Succinate. (2S,3R)-3-Hydroxybutane-1,2,3-tricarboxylate <=> Pyruvate + Succinate (R00409, EC 4.1.3.30). Catalysed by isocitrate/methylisocitrate lyase: MACH26_34040; methylisocitrate lyase: prpB (MACH26_24420).
6. Succinate => Fumarate. Quinone + Succinate <=> Hydroquinone + Fumarate (R02164, EC 1.3.5.1). Catalysed by succinate dehydrogenase flavoprotein subunit: sdhA (MACH26_23800); succinate dehydrogenase iron-sulfur subunit: sdhB (MACH26_23790); succinate dehydrogenase cytochrome b subunit: sdhC (MACH26_23820); succinate dehydrogenase membrane anchor subunit: sdhD (MACH26_23810).
7. Fumarate => (S)-Malate. (S)-Malate <=> Fumarate + H2O (R01082, EC 4.2.1.2). Catalysed by fumarate hydratase, class I: MACH26_19980; fumarate hydratase, class II: fumC (MACH26_05210).
8. (S)-Malate => Oxaloacetate. (S)-Malate + NAD+ <=> Oxaloacetate + NADH + H+ (R00342, EC 1.1.1.37). Catalysed by malate dehydrogenase: mdh (MACH26_09090).

Further reactions:
  Propenoyl-CoA <=> 3-Hydroxypropionyl-CoA. 3-Hydroxypropionyl-CoA <=> Propenoyl-CoA + H2O (R03045, EC 4.2.1.17). Catalysed by 3-hydroxyacyl-CoA dehydrogenase / enoyl-CoA hydratase / 3-hydroxybutyryl-CoA epimerase: fadJ (MACH26_17360); 3-hydroxyacyl-CoA dehydrogenase / enoyl-CoA hydratase / 3-hydroxybutyryl-CoA epimerase / enoyl-CoA isomerase: fadB (MACH26_01980).
  3-Oxopropanoate => Acetyl-CoA. 3-Oxopropanoate + CoA + NAD+ <=> Acetyl-CoA + CO2 + NADH + H+ (R00705, EC 1.2.1.18, 1.2.1.27). Catalysed by malonate-semialdehyde dehydrogenase (acetylating) / methylmalonate-semialdehyde dehydrogenase: ivdB (MACH26_23130).
  3-Oxopropanoate => Acetyl-CoA. 3-Oxopropanoate + CoA + NADP+ <=> Acetyl-CoA + CO2 + NADPH + H+ (R00706, EC 1.2.1.18). Catalysed by malonate-semialdehyde dehydrogenase (acetylating) / methylmalonate-semialdehyde dehydrogenase: ivdB.
  Propanoyl-CoA <=> Propionyladenylate. Propionyladenylate + CoA <=> AMP + Propanoyl-CoA (R00926, EC 6.2.1.1). Catalysed by acetyl-CoA synthetase: acsA (MACH26_06450).
  Propionyladenylate <=> Propanoate. ATP + Propanoate <=> Diphosphate + Propionyladenylate (R01354, EC 6.2.1.1). Catalysed by acetyl-CoA synthetase: acsA.
  Thiamin diphosphate + 2-Oxobutanoate => 2-(alpha-Hydroxypropyl)thiamine diphosphate. 2-Oxobutanoate + Thiamin diphosphate <=> 2-(alpha-Hydroxypropyl)thiamine diphosphate + CO2 (R10996, EC 1.2.4.4). Catalysed by 2-oxoisovalerate dehydrogenase E1 component subunit alpha: bkdA1 (MACH26_20060); 2-oxoisovalerate dehydrogenase E1 component subunit beta: bkdA2 (MACH26_20070); 2-oxoisovalerate dehydrogenase E1 component: MACH26_37150.
  2-(alpha-Hydroxypropyl)thiamine diphosphate + Enzyme N6-(lipoyl)lysine <=> Enzyme N6-(S-propyldihydrolipoyl)lysine + Thiamin diphosphate (R10997, EC 1.2.4.4). Catalysed by 2-oxoisovalerate dehydrogenase E1 component subunit alpha: bkdA1; 2-oxoisovalerate dehydrogenase E1 component subunit beta: bkdA2; 2-oxoisovalerate dehydrogenase E1 component: MACH26_37150.
  Enzyme N6-(S-propyldihydrolipoyl)lysine => Enzyme N6-(dihydrolipoyl)lysine + Propanoyl-CoA. Propanoyl-CoA + Enzyme N6-(dihydrolipoyl)lysine <=> CoA + Enzyme N6-(S-propyldihydrolipoyl)lysine (R10998, EC 2.3.1.168). Catalysed by 2-oxoisovalerate dehydrogenase E2 component (dihydrolipoyl transacylase): bkdB (MACH26_20080).
  Enzyme N6-(dihydrolipoyl)lysine => Enzyme N6-(lipoyl)lysine. Enzyme N6-(dihydrolipoyl)lysine + NAD+ <=> Enzyme N6-(lipoyl)lysine + NADH + H+ (R07618, EC 1.8.1.4). Catalysed by dihydrolipoyl dehydrogenase: lpdA (MACH26_11420).
  Acetyl-CoA => Malonyl-CoA. ATP + Acetyl-CoA + HCO3- <=> ADP + Orthophosphate + Malonyl-CoA (R00742, EC 6.4.1.2). Catalysed by acetyl-CoA carboxylase, biotin carboxylase subunit: MACH26_38050; acetyl-CoA carboxylase carboxyl transferase subunit alpha: accA (MACH26_30990); acetyl-CoA carboxylase carboxyl transferase subunit beta: accD (MACH26_29380); acetyl-CoA carboxylase biotin carboxyl carrier protein: accB (MACH26_38060).
  (S)-Methylmalonate semialdehyde => Propanoyl-CoA. (S)-Methylmalonate semialdehyde + CoA + NAD+ <=> Propanoyl-CoA + CO2 + NADH + H+ (R00935, EC 1.2.1.27). Catalysed by malonate-semialdehyde dehydrogenase (acetylating) / methylmalonate-semialdehyde dehydrogenase: ivdB.
  Succinate <=> Succinyl-CoA. ATP + Succinate + CoA <=> ADP + Orthophosphate + Succinyl-CoA (R00405, EC 6.2.1.5). Catalysed by succinyl-CoA synthetase alpha subunit: MACH26_23750; succinyl-CoA synthetase beta subunit: sucC (MACH26_23760).
  Glycerone phosphate => Methylglyoxal. Glycerone phosphate <=> Methylglyoxal + Orthophosphate (R01016, EC 4.2.3.3). Catalysed by methylglyoxal synthase: mgsA (MACH26_37530).

Modules complete in this genome:
  Methylcitrate cycle (M00982)
